peptide and protein hormone signaling pathway
Chinchilla lanigera, Rat Genome Database Pathway Ontology annotations

Identifier: PW:0000467
Parent terms: is a hormone signaling pathway
Child terms with annotated genes: insulin signaling pathway (64); insulin-like growth factor signaling pathway (38); angiotensin signaling pathway (37); leptin system pathway (11); melanocortin system pathway (22); apelin signaling pathway (2); natriuretic peptide signaling pathway (6); vasopressin signaling pathway (20); corticotropin-releasing hormone signaling pathway (11); oxytocin signaling pathway (3); endothelin signaling pathway (63); altered peptide and protein hormone signaling pathway (10); ghrelin system pathway (2); growth hormone signaling pathway (2); adiponectin signaling pathway (3); somatostatin signaling pathway (6); orexin/hypocretin signaling pathway (5); glucagon signaling pathway (3); erythropoietin signaling pathway (34); luteinizing hormone signaling pathway (10); follicle-stimulating hormone signaling pathway (11); parathyroid hormone family signaling pathway (8)
Evidence codes: ISO sequence orthology

Genes annotated directly (1):
- Lhcgr (luteinizing hormone/choriogonadotropin receptor): ISO PMID:2502842

Further genes annotated to more specific terms (261):
Ace2, Adcy1, Adcy2, Adcy3, Adcy4, Adcy6, Adcy7, Adcy8, Adcy9, Adipoq, Adipor1, Adipor2, Agrp, Agt, Agtr1, Agtr2, Agtrap, Akap7, Akt1, Akt2, Anpep, Apln, Aplnr, Aqp2, Arap1,
Arrb1, Arrb2, Asip, Atrn, Atrnl1, Avpr1a, Avpr1b, Avpr2, Bad, Bcar1, Bcl2, Bcl2l1, Btk, Cav1, Cbl, Cdc42, Cga, Cnksr1, Col1a2, Col3a1, Corin, Cpe, Creb1, Crh, Crhbp,
Crhr1, Crhr2, Crk, Crkl, Cysltr1, Cysltr2, Dok1, Dusp1, Ece1, Edn1, Edn2, Edn3, Ednra, Ednrb, Eif4ebp1, Enpep, Enpp1, Epo, Epor, Erbb3, Esr1, Exoc1, Exoc2, Exoc3, Exoc4,
Exoc5, Exoc6, Exoc7, Ezr, F2rl2, Fos, Foxo3, Fshb, Fshr, Gab1, Gcg, Gcgr, Ghr, Ghrl, Ghsr, Gna11, Gna12, Gna14, Gna15, Gnai1, Gnai2, Gnai3, Gnal, Gnao1, Gnaq,
Gnaz, Gnb1, Gng12, Grb10, Grb14, Grb2, Grk2, Grk3, Grk5, Grk6, Hcrt, Hcrtr1, Hcrtr2, Hras, Igf1, Igf1r, Igf2, Igfals, Igfbp1, Igfbp2, Igfbp3, Igfbp4, Igfbp5, Igfbp6, Inpp5d,
Ins, Insr, Irs1, Irs2, Irs4, Jak2, Jun, Lep, Lepr, Lhb, Lnpep, LOC102024194, Lyn, Map2k1, Map2k2, Mapk1, Mapk14, Mapk3, Mapk8, Mas1, Mc2r, Mc3r, Mc4r, Mc5r, Mgrn1,
Mme, Mrap, Mrap2, Mtus1, Myh9, Myo5b, Nck1, Nck2, Nfatc3, Nfkb1, Nherf1, Nherf2, Nos2, Nppa, Nppb, Nppc, Npr2, Npr3, Oxtr, Pam, Pard6a, Pcsk1, Pcsk2, Pde4d, Pdpk1,
Pik3ca, Pik3cg, Pik3r1, Pik3r6, Pla2g4a, Pla2g6, Plcb1, Plcb2, Plcb3, Plcg1, Plcg2, Pomc, Ppp1ca, Prkacb, Prkca, Prkcb, Prkcd, Prkce, Prkcg, Prkch, Prkci, Prkcq, Prkcz, Prkd1, Pth,
Pth1r, Ptk2b, Ptpn1, Ptpn11, Ptpn6, Ptpra, Ptprf, Ptprj, Pxn, Rab11a, Rab11fip2, Rac1, Rack1, Raf1, Rap1a, Rapgef1, Rasa1, Rgs2, Rhoa, Rhoq, Rnpep, Rps6kb1, Sdc1, Sdc3, Sgk1,
Sh2b1, Sh2b2, Sh2b3, Shc1, Sipa1, Slc2a4, Slc9a1, Slc9a3, Slc9a6, Snap23, Socs1, Socs3, Socs6, Socs7, Sorbs1, Sos1, Sos2, Src, Sstr1, Stat1, Stat3, Stat5a, Stat5b, Tec, Timp3,
Trip10, Trpc6, Tyk2, Ucn, Ucn2, Ucn3, Vamp2, Vav2, Ywhae, Ywhaz, Zbtb16
